(R)-pantothenate biosynthesis in Pseudodesulfovibrio aespoeensis Aspo-2

Class: Cofactor biosynthesis. Proteins placed by automatic annotation (unreviewed entries).

Sub-pathway: (R)-pantoate from 3-methyl-2-oxobutanoate
Step 1 of 2: 3-methyl-2-oxobutanoate hydroxymethyltransferase (EC 2.1.2.11). Genes: panB (Daes_0193, E6VV69)
  (6R)-5,10-methylene-5,6,7,8-tetrahydrofolate + 3-methyl-2-oxobutanoate + H2O = 2-dehydropantoate + (6S)-5,6,7,8-tetrahydrofolate [RHEA:11824]

Sub-pathway: beta-alanine from L-aspartate
Step 1 of 1: aspartate 1-decarboxylase (EC 4.1.1.11). Genes: panD (Daes_0967, E6VSJ9)
  L-aspartate + H(+) = beta-alanine + CO2 [RHEA:19497]

Sub-pathway: (R)-pantothenate from (R)-pantoate and beta-alanine
Step 1 of 1: pantoate--beta-alanine ligase (AMP-forming) (EC 6.3.2.1). Genes: panC (Daes_0968, E6VSK0)
  (R)-pantoate + beta-alanine + ATP = (R)-pantothenate + AMP + diphosphate + H(+) [RHEA:10912]
